Organism: Paramesorhizobium leguminum. Proteins placed by automatic annotation (unreviewed entries).

Sub-pathway: N(2)-acetyl-L-ornithine from L-glutamate
Step 1 of 4: amino-acid N-acetyltransferase (EC 2.3.1.1); glutamate N-acetyltransferase (EC 2.3.1.35). Genes: argJ (C7477_10577, A0A318T4C8)
  L-glutamate + acetyl-CoA = N-acetyl-L-glutamate + CoA + H(+) [RHEA:24292]
  N(2)-acetyl-L-ornithine + L-glutamate = N-acetyl-L-glutamate + L-ornithine [RHEA:15349]
Step 2 of 4: acetylglutamate kinase (EC 2.7.2.8). Genes: argB (C7477_11288, A0A318SZN4)
  N-acetyl-L-glutamate + ATP = N-acetyl-L-glutamyl 5-phosphate + ADP [RHEA:14629]
Step 3 of 4: N-acetyl-gamma-glutamyl-phosphate reductase (EC 1.2.1.38). Genes: argC (C7477_1155, A0A318T0F2)
  N-acetyl-L-glutamate 5-semialdehyde + phosphate + NADP(+) = N-acetyl-L-glutamyl 5-phosphate + NADPH + H(+) [RHEA:21588]
Step 4 of 4: acetylornithine transaminase (EC 2.6.1.11). Genes: argD (C7477_12622, A0A318T0W9)
  N(2)-acetyl-L-ornithine + 2-oxoglutarate = N-acetyl-L-glutamate 5-semialdehyde + L-glutamate [RHEA:18049]

Sub-pathway: carbamoyl phosphate from bicarbonate
Step 1 of 1: carbamoyl-phosphate synthase (glutamine-hydrolyzing) (EC 6.3.5.5). Genes: carA (C7477_12333, A0A318SYU3)
  hydrogencarbonate + L-glutamine + 2 ATP + H2O = carbamoyl phosphate + L-glutamate + 2 ADP + phosphate + 2 H(+) [RHEA:18633]
  L-glutamine + H2O = L-glutamate + NH4(+) [RHEA:15889]
Step 1 of 1: carbamoyl-phosphate synthase (glutamine-hydrolyzing) (EC 6.3.5.5); carbamoyl-phosphate synthase (ammonia) (EC 6.3.4.16). Genes: carB (C7477_12327, A0A318T184)
  hydrogencarbonate + L-glutamine + 2 ATP + H2O = carbamoyl phosphate + L-glutamate + 2 ADP + phosphate + 2 H(+) [RHEA:18633]
  hydrogencarbonate + NH4(+) + 2 ATP = carbamoyl phosphate + 2 ADP + phosphate + 2 H(+) [RHEA:18029]

Sub-pathway: L-arginine from L-ornithine and carbamoyl phosphate
Step 2 of 3: argininosuccinate synthase (EC 6.3.4.5). Genes: argG (C7477_104159, A0A318T971)
  L-citrulline + L-aspartate + ATP = 2-(N(omega)-L-arginino)succinate + AMP + diphosphate + H(+) [RHEA:10932]
Step 3 of 3: argininosuccinate lyase (EC 4.3.2.1). Genes: argH (C7477_105114, A0A318T8I5)
  2-(N(omega)-L-arginino)succinate = fumarate + L-arginine [RHEA:24020]

Pathway: L-arginine biosynthesis (amino-acid biosynthesis) in Paramesorhizobium leguminum.
